Organism: Sulfobacillus thermosulfidooxidans DSM 9293. Proteins placed by automatic annotation (unreviewed entries).

Sub-pathway: L-cysteine from L-serine
Step 2 of 2: cysteine synthase (EC 2.5.1.47). Genes: SAMN00768000_0111 (A0A1W1W6B6), SAMN00768000_2581 (A0A1W1WJR1)
  O-acetyl-L-serine + hydrogen sulfide = L-cysteine + acetate [RHEA:14829]

Pathway: L-cysteine biosynthesis (amino-acid biosynthesis) in Sulfobacillus thermosulfidooxidans DSM 9293.
